Cornified envelope formation - Bacteroides nordii
KEGG pathway bno04382
Organism: Bacteroides nordii (Prokaryotes > Bacteria > Bacteroidota > Bacteroides)
Genes are placed on KEGG's reference pathway by orthology. The organism may not use every step.
Class: Organismal Systems > Development and regeneration

[Genes]
* K8P02_07520: aminotransferase class I/II-fold pyridoxal phosphate-dependent enzyme [K00654; EC 2.3.1.50]
* K8P02_07080: SDR family oxidoreductase [K04708; EC 1.1.1.102]
* K8P02_15625: glycosyl hydrolase family 30 [K01201; EC 3.2.1.45]
* K8P02_08620: C1 family peptidase [K01372; EC 3.4.22.40]
* hutH (K8P02_15580): histidine ammonia-lyase [K01745; EC 4.3.1.3]
